Pathway: beta-Lactam resistance - Mariluticola halotolerans
KEGG pathway mhar01501
Organism: Mariluticola halotolerans (Prokaryotes > Bacteria > Alphaproteobacteria > Mariluticola)
Projected from a reference pathway through KEGG orthologs, so not all of it need apply to this organism.
Class: Human Diseases > Drug resistance: antimicrobial

The beta-lactam antibiotics are the most widely used group of antibiotics, which exert their effect by interfering with the structural crosslinking of peptidoglycans in bacterial cell walls. Over the past decades, a rapid increase in the number of beta-lactam-resistant clinical isolates is observed. Bacterial resistance to beta-lactam antibiotics can be achieved by any of the following strategies: producing inactivating enzymes called beta-lactamases, altering the beta-lactam targets of penicillin-binding proteins (PBPs), reducing transport of beta-lactams into the periplasmic space via changes in porins, and using the mechanisms for exclusion of beta-lactams by way of efflux pumps. Resistance may result from intrinsic properties of organisms, through gene mutations, and through plasmid- and transposon-specified genes.

## Interactions and regulation (reference wiring, genes placed by orthology)
* blaOXA inhibits beta-Lactam antibiotics.
* beta-Lactam antibiotics inhibits L1P08_02600 [mrcA]/L1P08_07110 [mrcA]/L1P08_10660 [mrcA], L1P08_00990 [ftsI] and L1P08_03585 [tolC].
* beta-Lactam antibiotics indirectly activates L1P08_13685 [oppA] group (L1P08_13685 [oppA], L1P08_13690 [oppB], L1P08_13695 [oppC], L1P08_13700 [oppD], L1P08_05725 [oppF], L1P08_13705 [oppF]).
* L1P08_13685 [oppA] group indirectly activates L1P08_05565 [nagZ].

## Genes
* L1P08_05565: glycoside hydrolase family 3 protein [K01207; EC 3.2.1.52]
* L1P08_13685: peptide ABC transporter substrate-binding protein [K15580]
* L1P08_13690: ABC transporter permease subunit [K15581]
* L1P08_13695: ABC transporter permease subunit [K15582]
* L1P08_13700: ABC transporter ATP-binding protein [K15583]
* L1P08_05725: ATP-binding cassette domain-containing protein [K10823]
* L1P08_13705: dipeptide ABC transporter ATP-binding protein [K10823]
* L1P08_03585: TolC family outer membrane protein [K12340]
* L1P08_02600: penicillin-binding protein 1A [K05366; EC 2.4.99.28, 3.4.16.4]
* L1P08_07110: PBP1A family penicillin-binding protein [K05366; EC 2.4.99.28, 3.4.16.4]
* L1P08_10660: PBP1A family penicillin-binding protein [K05366; EC 2.4.99.28, 3.4.16.4]
* L1P08_00990: penicillin-binding protein 2 [K03587; EC 3.4.16.4]
* blaOXA (L1P08_15890): class D beta-lactamase [K17838; EC 3.5.2.6]
